Lipopolysaccharide biosynthesis in Methylobacterium variabile

Class: Bacterial outer membrane biogenesis. Proteins placed by automatic annotation (unreviewed entries).

Member: 3-deoxy-8-phosphooctulonate synthase (EC 2.5.1.55). Genes: kdsA (VQ02_27785, A0A0J6SA53)
  D-arabinose 5-phosphate + phosphoenolpyruvate + H2O = 3-deoxy-alpha-D-manno-2-octulosonate-8-phosphate + phosphate [RHEA:14053]
